Pathway: Peptidoglycan biosynthesis - Neorickettsia risticii
KEGG pathway nri00550
Organism: Neorickettsia risticii (Prokaryotes > Bacteria > Alphaproteobacteria > Neorickettsia)
Genes are placed on KEGG's reference pathway by orthology. The organism may not use every step.
Class: Metabolism > Glycan biosynthesis and metabolism

## Reactions
UDP-N-acetyl-3-(1-carboxyvinyl)-D-glucosamine => UDP-N-acetylmuramate. UDP-N-acetylmuramate + NAD+ <=> UDP-N-acetyl-3-(1-carboxyvinyl)-D-glucosamine + NADH + H+ (R03191, EC 1.3.1.98). Catalysed by UDP-N-acetylmuramate dehydrogenase: NRI_0565.
UDP-N-acetylmuramoyl-L-alanyl-gamma-D-glutamyl-L-lysine + D-Alanyl-D-alanine => UDPMurNAc(oyl-L-Ala-D-gamma-Glu-L-Lys-D-Ala-D-Ala). ATP + UDP-N-acetylmuramoyl-L-alanyl-gamma-D-glutamyl-L-lysine + D-Alanyl-D-alanine <=> ADP + Orthophosphate + UDPMurNAc(oyl-L-Ala-D-gamma-Glu-L-Lys-D-Ala-D-Ala) (R04573, EC 6.3.2.10). Catalysed by UDP-N-acetylmuramoyl-tripeptide--D-alanyl-D-alanine ligase: NRI_0453.
UDP-N-acetylmuramoyl-L-alanyl-D-glutamate => UDP-N-acetylmuramoyl-L-alanyl-gamma-D-glutamyl-meso-2,6-diaminopimelate. ATP + UDP-N-acetylmuramoyl-L-alanyl-D-glutamate + meso-2,6-Diaminoheptanedioate <=> ADP + Orthophosphate + UDP-N-acetylmuramoyl-L-alanyl-gamma-D-glutamyl-meso-2,6-diaminopimelate (R02788, EC 6.3.2.13). Catalysed by UDP-N-acetylmuramoyl-L-alanyl-D-glutamate--2,6-diaminopimelate ligase: NRI_0236.
UDP-N-acetylmuramoyl-L-alanyl-gamma-D-glutamyl-meso-2,6-diaminopimelate + D-Alanyl-D-alanine => UDP-N-acetylmuramoyl-L-alanyl-D-glutamyl-6-carboxy-L-lysyl-D-alanyl-D-alanine. ATP + UDP-N-acetylmuramoyl-L-alanyl-gamma-D-glutamyl-meso-2,6-diaminopimelate + D-Alanyl-D-alanine <=> ADP + Orthophosphate + UDP-N-acetylmuramoyl-L-alanyl-D-glutamyl-6-carboxy-L-lysyl-D-alanyl-D-alanine (R04617, EC 6.3.2.10). Catalysed by UDP-N-acetylmuramoyl-tripeptide--D-alanyl-D-alanine ligase: NRI_0453.
UDP-N-acetyl-3-(1-carboxyvinyl)-D-glucosamine => UDP-N-acetylmuramate. UDP-N-acetylmuramate + NADP+ <=> UDP-N-acetyl-3-(1-carboxyvinyl)-D-glucosamine + NADPH + H+ (R03192, EC 1.3.1.98). Catalysed by UDP-N-acetylmuramate dehydrogenase: NRI_0565.
trans,trans-Farnesyl diphosphate => di-trans,poly-cis-Undecaprenyl diphosphate. trans,trans-Farnesyl diphosphate + 8 Isopentenyl diphosphate <=> di-trans,poly-cis-Undecaprenyl diphosphate + 8 Diphosphate (R06447, EC 2.5.1.31). Catalysed by undecaprenyl diphosphate synthase: uppS (NRI_0903).
